Exopolysaccharide biosynthesis - Proteiniborus sp. MB09-C3
KEGG pathway prom00543
Organism: Proteiniborus sp. MB09-C3 (Prokaryotes > Bacteria > Clostridia > Proteiniborus)
The steps and any description are KEGG's general ones. This genome's genes are matched to them by orthology.
Only part of this genome's gene assignments is listed here.
Class: Metabolism > Glycan biosynthesis and metabolism

## Genes
cysE (QO263_05270): serine O-acetyltransferase [K00640; EC 2.3.1.30]
